L-citrulline degradation

Organism: Zea mays Ki11
Source: MaizeGDB_E2P2_Ki11 E2P2 pathway table (computationally predicted pathway/genome database)

Identifier: CITRULLINE-DEG-PWY
Pathway class: Other Amino Acid Degradation
Evidence in the reference record: computational

Summary (from the reference record of this pathway):
General background: The citrulline degradation pathway is widely distributed among prokaryotic organisms but occurs also in eukaryotic organisms, often associated with the degradation of arginine into citrulline (e.g. arginine degradation VI (arginase 2 pathway)). About the pathway: The enzymes of this pathway, as well as arginine deiminase, have also been found in Arabidopsis thaliana, and it was shown that Arabidopsis chloroplasts can metabolize arginine and citrulline all the way to CO2. However, since Arabidopsis rarely encounters exogenous citrulline, it is thought that in this organism the pathway may serve as a means for extracting nitrogen from endogenous sources [PMID 8278506]. Organisms that employ this pathway use the enzyme ornithine carbamoyltransferase to convert L-citrulline to L-ornithine and carbamoyl-phosphate. The latter is then broken into ammonia and CO2 in an ATP-forming reaction, catalyzed by the enzyme carbamate kinase. The ornithine carbamoyltransferase (OTC) has been identified from a T-DNA-tagged mutant of Arabidopsis and has been shown to be encoded by a gene that overlaps with another, unrelated gene (AUL1), one of the rare cases of gene convergence observed in Arabidopsis [PMID 10561504]. Ornithine carbamoyltransferase has also been cloned from other plant sources such as Pisum sativum [PMID 8914525] and Canavalia lineata [PMID 10987149] [PMID 11575720].

Reaction steps:
1. H+ + L-citrulline + phosphate <=> L-ornithine + carbamoyl phosphate (EC 2.1.3.3; ORNCARBAMTRANSFER-RXN)
   enzyme: ornithine carbamoyltransferase, encoded by Zm00030ab189130, Zm00030ab217880, Zm00030ab229050, Zm00030ab253710, Zm00030ab362490, Zm00030ab362510, Zm00030ab406100, Zm00030ab423400, Zm00030ab423410
2. carbamoyl phosphate + ADP <=> carbamate + ATP (EC 2.7.2; RXN-14196)
   no enzyme is linked to this step in the database
3. carbamate + 2 H+ => CO2 + ammonium (EC 4.2.1.104; RXN0-5222; spontaneous)

Genes (9): Zm00030ab189130, Zm00030ab217880, Zm00030ab229050, Zm00030ab253710, Zm00030ab362490, Zm00030ab362510, Zm00030ab406100, Zm00030ab423400, Zm00030ab423410
